A KEGG organism pathway
Organism: Mastomys coucha (southern multimammate mouse) (Eukaryotes > Animals > Mammals > Rodents)
Derived from the reference map by orthology, which does not show that the pathway is active here.

Reaction sequence 1:
Step 1: 7-Dehydrocholesterol => Vitamin D3. 7-Dehydrocholesterol + hn <=> Vitamin D3 (R03311). Non-enzymatic.
Step 2: Vitamin D3 => Calcidiol. Calcidiol + [Oxidized NADPH---hemoprotein reductase] + H2O <=> Vitamin D3 + [Reduced NADPH---hemoprotein reductase] + Oxygen (R03611, EC 1.14.14.24). Catalysed by vitamin D 25-hydroxylase: 116102828.
Step 3: Calcidiol => Calcitriol. Calcidiol + 2 Reduced adrenal ferredoxin + 2 H+ + Oxygen <=> Calcitriol + Oxidized adrenal ferredoxin + H2O (R03610, EC 1.14.15.18). Catalysed by calcidiol 1-monooxygenase (25-hydroxyvitamin D3 1alpha-hydroxylase): 116075946.

Reaction sequence 2 (genes listed for only part of it):
Step 1: trans,trans-Farnesyl diphosphate => Presqualene diphosphate. 2 trans,trans-Farnesyl diphosphate <=> Diphosphate + Presqualene diphosphate (R00702, EC 2.5.1.21). Catalysed by farnesyl-diphosphate farnesyltransferase: Fdft1 (116085395).
Step 2: Presqualene diphosphate => Squalene. Presqualene diphosphate + NADPH + H+ <=> Diphosphate + Squalene + NADP+ (R02872, EC 2.5.1.21). Catalysed by farnesyl-diphosphate farnesyltransferase: Fdft1.
Step 3: Squalene => (S)-2,3-Epoxysqualene. Squalene + Oxygen + [Reduced NADPH---hemoprotein reductase] <=> (S)-2,3-Epoxysqualene + [Oxidized NADPH---hemoprotein reductase] + H2O (R02874, EC 1.14.14.17). Catalysed by squalene monooxygenase: Sqle (116082750).
Step 4: (S)-2,3-Epoxysqualene <=> Lanosterol (R03199, EC 5.4.99.7). Catalysed by lanosterol synthase: Lss (116075533).
Step 5: Lanosterol => 4,4-Dimethyl-5alpha-cholesta-8,14,24-trien-3beta-ol. Reaction R05640. No gene is listed for this step.
Step 6: 4,4-Dimethyl-5alpha-cholesta-8,14,24-trien-3beta-ol => 14-Demethyllanosterol. 14-Demethyllanosterol + NADP+ <=> 4,4-Dimethyl-5alpha-cholesta-8,14,24-trien-3beta-ol + NADPH + H+ (R05639, EC 1.3.1.70). Catalysed by Delta14-sterol reductase: Tm7sf2 (116103434); Delta14-sterol reductase (lamin-B receptor): Lbr (116067924).
Step 7: 14-Demethyllanosterol => 4alpha-Methylzymosterol-4-carboxylate. 14-Demethyllanosterol + 6 Ferrocytochrome b5 + 3 Oxygen + 6 H+ <=> 4alpha-Methylzymosterol-4-carboxylate + 6 Ferricytochrome b5 + 4 H2O (R07509, EC 1.14.18.9). Catalysed by methylsterol monooxygenase: Msmo1 (116069371).
Step 8: 4alpha-Methylzymosterol-4-carboxylate => 3-Keto-4-methylzymosterol. 4alpha-Methylzymosterol-4-carboxylate + NADP+ <=> 3-Keto-4-methylzymosterol + NADPH + H+ + CO2 (R07494, EC 1.1.1.170). Catalysed by sterol-4alpha-carboxylate 3-dehydrogenase (decarboxylating): Nsdhl (116085853).
Step 9: 3-Keto-4-methylzymosterol => 4alpha-Methylzymosterol. 3-Keto-4-methylzymosterol + NADPH + H+ <=> 4alpha-Methylzymosterol + NADP+ (R07495, EC 1.1.1.270). Catalysed by 17beta-estradiol 17-dehydrogenase / 3beta-hydroxysteroid 3-dehydrogenase: Hsd17b7 (116103156).
Step 10: 4alpha-Methylzymosterol => 4alpha-Carboxy-5alpha-cholesta-8,24-dien-3beta-ol. 4alpha-Methylzymosterol + 6 Ferrocytochrome b5 + 3 Oxygen + 6 H+ <=> 4alpha-Carboxy-5alpha-cholesta-8,24-dien-3beta-ol + 6 Ferricytochrome b5 + 4 H2O (R12403, EC 1.14.18.9). Catalysed by methylsterol monooxygenase: Msmo1.
Step 11: 4alpha-Carboxy-5alpha-cholesta-8,24-dien-3beta-ol => Zymosterone. 4alpha-Carboxy-5alpha-cholesta-8,24-dien-3beta-ol + NADP+ <=> Zymosterone + NADPH + H+ + CO2 (R12404, EC 1.1.1.170). Catalysed by sterol-4alpha-carboxylate 3-dehydrogenase (decarboxylating): Nsdhl.
Step 12: Zymosterone => Zymosterol. Zymosterone + NADPH + H+ <=> Zymosterol + NADP+ (R12405, EC 1.1.1.270). Catalysed by 17beta-estradiol 17-dehydrogenase / 3beta-hydroxysteroid 3-dehydrogenase: Hsd17b7.
Step 13: Zymosterol <=> 5alpha-Cholest-8-en-3beta-ol. Zymosterol + NADPH + H+ <=> 5alpha-Cholest-8-en-3beta-ol + NADP+ (R07498, EC 1.3.1.72). Catalysed by Delta24-sterol reductase: Dhcr24 (116096334).
Step 14: 5alpha-Cholest-8-en-3beta-ol => Lathosterol. Lathosterol <=> 5alpha-Cholest-8-en-3beta-ol (R03353, EC 5.3.3.5). Catalysed by cholestenol Delta-isomerase: Ebp (116068857).
Step 15: Lathosterol => 7-Dehydrocholesterol. Lathosterol + 2 Ferrocytochrome b5 + Oxygen + 2 H+ <=> 7-Dehydrocholesterol + 2 Ferricytochrome b5 + 2 H2O (R07215, EC 1.14.19.20). Catalysed by Delta7-sterol 5-desaturase: Sc5d (116072823).
Step 16: 7-Dehydrocholesterol => Cholesterol. Cholesterol + NAD+ <=> 7-Dehydrocholesterol + NADH + H+ (R01451, EC 1.3.1.21). Catalysed by 7-dehydrocholesterol reductase: Dhcr7 (116103276). Alternatively: Cholesterol + NADP+ <=> 7-Dehydrocholesterol + NADPH + H+ (R01456, EC 1.3.1.21). Catalysed by 7-dehydrocholesterol reductase: Dhcr7.

Further reactions:
- 4alpha-Methyl-5alpha-ergosta-8,14,24(28)-trien-3beta-ol => 4alpha-Methylfecosterol. 4alpha-Methyl-5alpha-ergosta-8,14,24(28)-trien-3beta-ol + NADPH + H+ <=> 4alpha-Methylfecosterol + NADP+ (R07483, EC 1.3.1.70). Catalysed by Delta14-sterol reductase: Tm7sf2.
- 4alpha-Methylfecosterol <=> 24-Methylenelophenol (R07484, EC 5.3.3.5). Catalysed by cholestenol Delta-isomerase: Ebp.
- Delta7-Avenasterol => 5-Dehydroavenasterol. Delta7-Avenasterol + 2 Ferrocytochrome b5 + Oxygen + 2 H+ <=> 5-Dehydroavenasterol + 2 Ferricytochrome b5 + 2 H2O (R07486, EC 1.14.19.20). Catalysed by Delta7-sterol 5-desaturase: Sc5d.
- 5-Dehydroavenasterol <=> Isofucosterol (R07487, EC 1.3.1.21). Catalysed by 7-dehydrocholesterol reductase: Dhcr7.
- Isofucosterol => beta-Sitosterol. Isofucosterol + NADPH + H+ <=> beta-Sitosterol + NADP+ (R07488, EC 1.3.1.-). Catalysed by Delta24-sterol reductase: Dhcr24.
- Episterol => 5-Dehydroepisterol. Episterol + 2 Ferrocytochrome b5 + Oxygen + 2 H+ <=> 5-Dehydroepisterol + 2 Ferricytochrome b5 + 2 H2O (R07491, EC 1.14.19.20). Catalysed by Delta7-sterol 5-desaturase: Sc5d.
- 5-Dehydroepisterol <=> 24-Methylenecholesterol (R07492, EC 1.3.1.21). Catalysed by 7-dehydrocholesterol reductase: Dhcr7.
- 24-Methylenecholesterol => Campesterol. 24-Methylenecholesterol + NADPH + H+ <=> Campesterol + NADP+ (R07493, EC 1.3.1.-). Catalysed by Delta24-sterol reductase: Dhcr24.
- Episterol => 5,7,24(28)-Ergostatrienol. Episterol + 2 Ferrocytochrome b5 + Oxygen + 2 H+ <=> 5,7,24(28)-Ergostatrienol + 2 Ferricytochrome b5 + 2 H2O (R07505). Catalysed by Delta7-sterol 5-desaturase: Sc5d.
- 24-Methylenecholesterol => 24-epi-Campesterol. 24-Methylenecholesterol + NADPH + H+ <=> 24-epi-Campesterol + NADP+ (R11096, EC 1.3.1.-). Catalysed by Delta24-sterol reductase: Dhcr24.
- Lanosterol <=> 24,25-Dihydrolanosterol. Lanosterol + NADPH + H+ <=> 24,25-Dihydrolanosterol + NADP+ (R03689, EC 1.3.1.72). Catalysed by Delta24-sterol reductase: Dhcr24.
- 14-Demethyllanosterol <=> 4,4-Dimethyl-5alpha-cholesta-8-en-3beta-ol. 14-Demethyllanosterol + NADPH + H+ <=> 4,4-Dimethyl-5alpha-cholesta-8-en-3beta-ol + NADP+ (R07499, EC 1.3.1.72). Catalysed by Delta24-sterol reductase: Dhcr24.
- Zymosterol <=> 5alpha-Cholesta-7,24-dien-3beta-ol (R04804, EC 5.3.3.5). Catalysed by cholestenol Delta-isomerase: Ebp.
- 7-Dehydrodesmosterol <=> 7-Dehydrocholesterol. 7-Dehydrodesmosterol + NADPH + H+ <=> 7-Dehydrocholesterol + NADP+ (R07507, EC 1.3.1.72). Catalysed by Delta24-sterol reductase: Dhcr24.
- Lathosterol <=> 5alpha-Cholesta-7,24-dien-3beta-ol. Lathosterol + NADP+ <=> 5alpha-Cholesta-7,24-dien-3beta-ol + NADPH + H+ (R05703, EC 1.3.1.72). Catalysed by Delta24-sterol reductase: Dhcr24.
- Cholesterol <=> Desmosterol. Cholesterol + NADP+ <=> Desmosterol + H+ + NADPH (R01457, EC 1.3.1.72). Catalysed by Delta24-sterol reductase: Dhcr24.
- Cholesterol <=> Cholesterol ester. Acyl-CoA + Cholesterol <=> CoA + Cholesterol ester (R01461, EC 2.3.1.26). Catalysed by sterol O-acyltransferase: Soat2 (116082223), Soat1 (116101816).
- Cholesterol ester => Cholesterol. Cholesterol ester + H2O <=> Cholesterol + Fatty acid (R01462, EC 3.1.1.13). Catalysed by lysosomal acid lipase/cholesteryl ester hydrolase: Lipa (116103762); bile salt-stimulated lipase: Cel (116089900).
- Calcidiol => Secalciferol. Calcidiol + 2 Reduced adrenal ferredoxin + 2 H+ + Oxygen <=> Secalciferol + 2 Oxidized adrenal ferredoxin + H2O (R09516, EC 1.14.15.16). Catalysed by vitamin D3 24-hydroxylase: 116091462.
- Calcitriol => Calcitetrol. Calcitriol + 2 Reduced adrenal ferredoxin + 2 H+ + Oxygen <=> Calcitetrol + 2 Oxidized adrenal ferredoxin + H2O (R09515, EC 1.14.15.16). Catalysed by vitamin D3 24-hydroxylase: 116091462.

The pathway described above: Steroid biosynthesis - Mastomys coucha (southern multimammate mouse)
KEGG pathway mcoc00100
Class: Metabolism > Lipid metabolism

Modules complete in this genome:
- Cholecalciferol biosynthesis (M00103)
